Organism: Micromonas commoda
Source: MapMan bin assignment (PLAZA 5.0)

Genes assigned to this bin (1):
- MCO12G394

MapMan bin: Cellular respiration > oxidative phosphorylation > cytochrome c reductase complex > peptidase component MPP heterodimer > subunit beta
Identifier: 2.4.3.3.2
Parent bin: Cellular respiration > oxidative phosphorylation > cytochrome c reductase complex > peptidase component MPP heterodimer
